A KEGG organism pathway
Organism: Bacillus vallismortis (Prokaryotes > Bacteria > Bacilli > Bacillus)
Projected from a reference pathway through KEGG orthologs, so not all of it need apply to this organism.

Reaction sequence 1
1. D-Fructose 6-phosphate => D-Glucosamine 6-phosphate. L-Glutamine + D-Fructose 6-phosphate <=> L-Glutamate + D-Glucosamine 6-phosphate (R00768, EC 2.6.1.16). Catalysed by glutamine---fructose-6-phosphate transaminase (isomerizing): B9C48_01145.
2. D-Glucosamine 6-phosphate <=> alpha-D-Glucosamine 1-phosphate. alpha-D-Glucosamine 1-phosphate <=> D-Glucosamine 6-phosphate (R02060, EC 5.4.2.10). Catalysed by phosphoglucosamine mutase: B9C48_01140.
3. alpha-D-Glucosamine 1-phosphate => N-Acetyl-alpha-D-glucosamine 1-phosphate. Acetyl-CoA + alpha-D-Glucosamine 1-phosphate <=> CoA + N-Acetyl-alpha-D-glucosamine 1-phosphate (R05332, EC 2.3.1.157). Catalysed by bifunctional UDP-N-acetylglucosamine pyrophosphorylase / glucosamine-1-phosphate N-acetyltransferase: B9C48_00315.
4. N-Acetyl-alpha-D-glucosamine 1-phosphate => UDP-N-acetyl-alpha-D-glucosamine. UTP + N-Acetyl-alpha-D-glucosamine 1-phosphate <=> Diphosphate + UDP-N-acetyl-alpha-D-glucosamine (R00416, EC 2.7.7.23). Catalysed by bifunctional UDP-N-acetylglucosamine pyrophosphorylase / glucosamine-1-phosphate N-acetyltransferase: B9C48_00315.
5. UDP-N-acetyl-alpha-D-glucosamine => UDP-N-acetyl-3-(1-carboxyvinyl)-D-glucosamine. Phosphoenolpyruvate + UDP-N-acetyl-alpha-D-glucosamine <=> UDP-N-acetyl-3-(1-carboxyvinyl)-D-glucosamine + Orthophosphate (R00660, EC 2.5.1.7). Catalysed by UDP-N-acetylglucosamine 1-carboxyvinyltransferase: B9C48_17390, B9C48_17560.
6. UDP-N-acetyl-3-(1-carboxyvinyl)-D-glucosamine => UDP-N-acetylmuramate. UDP-N-acetylmuramate + NAD+ <=> UDP-N-acetyl-3-(1-carboxyvinyl)-D-glucosamine + NADH + H+ (R03191, EC 1.3.1.98). Catalysed by UDP-N-acetylmuramate dehydrogenase: B9C48_07705. Alternatively: UDP-N-acetylmuramate + NADP+ <=> UDP-N-acetyl-3-(1-carboxyvinyl)-D-glucosamine + NADPH + H+ (R03192, EC 1.3.1.98). Catalysed by UDP-N-acetylmuramate dehydrogenase: B9C48_07705.

Reaction sequence 2
1. alpha-D-Glucose => alpha-D-Glucose 6-phosphate. ATP + alpha-D-Glucose <=> ADP + alpha-D-Glucose 6-phosphate (R01786, EC 2.7.1.2). Catalysed by glucokinase: B9C48_11785.
2. alpha-D-Glucose 6-phosphate <=> D-Glucose 1-phosphate. D-Glucose 1-phosphate <=> alpha-D-Glucose 6-phosphate (R00959, EC 5.4.2.2). Catalysed by phosphoglucomutase: B9C48_04770.
3. D-Glucose 1-phosphate <=> UDP-glucose. UTP + D-Glucose 1-phosphate <=> Diphosphate + UDP-glucose (R00289, EC 2.7.7.9). Catalysed by UTP--glucose-1-phosphate uridylyltransferase: B9C48_16840.

Reaction sequence 3
1. alpha-D-Galactose => alpha-D-Galactose 1-phosphate. ATP + alpha-D-Galactose <=> ADP + alpha-D-Galactose 1-phosphate (R01092, EC 2.7.1.6). Catalysed by galactokinase: B9C48_06080, B9C48_18125.
2. alpha-D-Galactose 1-phosphate <=> UDP-alpha-D-galactose. UDP-glucose + alpha-D-Galactose 1-phosphate <=> D-Glucose 1-phosphate + UDP-alpha-D-galactose (R00955, EC 2.7.7.12). Catalysed by UDPglucose--hexose-1-phosphate uridylyltransferase: B9C48_06070, B9C48_18120.

Further reactions
UDP-glucose => UDP-glucuronate. UDP-glucose + H2O + 2 NAD+ <=> UDP-glucuronate + 2 NADH + 2 H+ (R00286, EC 1.1.1.22). Catalysed by UDPglucose 6-dehydrogenase: B9C48_16795, B9C48_17145.
D-Fructose 6-phosphate <=> D-Mannose 6-phosphate. D-Mannose 6-phosphate <=> D-Fructose 6-phosphate (R00772, EC 5.3.1.8). Catalysed by mannose-6-phosphate isomerase: B9C48_12370, B9C48_16885, B9C48_18360.
UDP-glucose <=> UDP-alpha-D-galactose (R00291, EC 5.1.3.2). Catalysed by UDP-glucose 4-epimerase: B9C48_06075, B9C48_18475.
D-Glucosamine 6-phosphate => D-Fructose 6-phosphate. D-Glucosamine 6-phosphate + H2O <=> D-Fructose 6-phosphate + Ammonia (R00765, EC 3.5.99.6). Catalysed by glucosamine-6-phosphate deaminase: B9C48_16520.
UDP-N-acetyl-alpha-D-glucosamine <=> UDP-N-acetyl-D-mannosamine (R00420, EC 5.1.3.14). Catalysed by UDP-N-acetylglucosamine 2-epimerase (non-hydrolysing): B9C48_16835.
N-Acetyl-D-glucosamine 6-phosphate => D-Glucosamine 6-phosphate. N-Acetyl-D-glucosamine 6-phosphate + H2O <=> D-Glucosamine 6-phosphate + Acetate (R02059, EC 3.5.1.25). Catalysed by N-acetylglucosamine-6-phosphate deacetylase: B9C48_16515.
N-Acetyl-D-glucosamine => N-Acetyl-D-glucosamine 6-phosphate. Protein N(pi)-phospho-L-histidine + N-Acetyl-D-glucosamine <=> Protein histidine + N-Acetyl-D-glucosamine 6-phosphate (R05199, EC 2.7.1.193). Catalysed by sugar PTS system EIIA component: B9C48_10365; N-acetylglucosamine PTS system EIICBA or EIICB component: B9C48_03885.
Chitosan => D-Glucosaminide. Chitosan + H2O <=> D-Glucosaminide + Chitosan (R02833, EC 3.2.1.132). Catalysed by chitosanase: B9C48_15205.
Chitobiose => N-Acetyl-D-glucosamine. Chitobiose + H2O <=> 2 N-Acetyl-D-glucosamine (R00022, EC 3.2.1.52). Catalysed by beta-N-acetylhexosaminidase: B9C48_01065.
N-Acetylmuramic acid 6-phosphate <=> N-Acetyl-D-glucosamine 6-phosphate. (R)-Lactate + N-Acetyl-D-glucosamine 6-phosphate <=> N-Acetylmuramic acid 6-phosphate + H2O (R08555, EC 4.2.1.126). Catalysed by N-acetylmuramic acid 6-phosphate etherase: B9C48_01080.
N-Acetylmuramate => N-Acetylmuramic acid 6-phosphate. N-Acetylmuramate + Protein N(pi)-phospho-L-histidine <=> N-Acetylmuramic acid 6-phosphate + Protein histidine (R08559, EC 2.7.1.192). Catalysed by sugar PTS system EIIA component: B9C48_10365.
alpha-D-Glucose 6-phosphate <=> beta-D-Fructose 6-phosphate (R02740, EC 5.3.1.9). Catalysed by glucose-6-phosphate isomerase: B9C48_14515.
alpha-D-Glucose 6-phosphate <=> D-Fructose 6-phosphate (R13199, EC 5.3.1.9). Catalysed by glucose-6-phosphate isomerase: B9C48_14515.
D-Glucose 1-phosphate <=> CDP-glucose. CTP + D-Glucose 1-phosphate <=> Diphosphate + CDP-glucose (R00956, EC 2.7.7.33). Catalysed by glucose-1-phosphate cytidylyltransferase: B9C48_03705.
D-Glucose 1-phosphate => dTDP-glucose. dTTP + D-Glucose 1-phosphate <=> Diphosphate + dTDP-glucose (R02328, EC 2.7.7.24). Catalysed by glucose-1-phosphate thymidylyltransferase: B9C48_17950.
1,4-beta-D-Xylan => D-Xylose. D-Xylose + 1,4-beta-D-Xylan <=> 1,4-beta-D-Xylan + H2O (R01433, EC 3.2.1.37). Catalysed by xylan 1,4-beta-xylosidase: B9C48_08880.
Arabinan => L-Arabinose. Arabinan + H2O <=> Arabinan + L-Arabinose (R01762, EC 3.2.1.55). Catalysed by alpha-L-arabinofuranosidase: B9C48_13075, B9C48_13180; arabinoxylan arabinofuranohydrolase: B9C48_09265.
D-Fructose => D-Fructose 6-phosphate. ATP + D-Fructose <=> ADP + D-Fructose 6-phosphate (R00760, EC 2.7.1.4). Catalysed by fructokinase: B9C48_03255.
D-Glucose => alpha-D-Glucose 6-phosphate. Protein N(pi)-phospho-L-histidine + D-Glucose <=> Protein histidine + alpha-D-Glucose 6-phosphate (R02738, EC 2.7.1.199). Catalysed by sugar PTS system EIIA component: B9C48_10365; glucose PTS system EIICBA or EIICB component: B9C48_06995.

This pathway is Amino sugar and nucleotide sugar metabolism - Bacillus vallismortis.
KEGG pathway bvm00520
Class: Metabolism > Glycan biosynthesis and metabolism

Modules complete in this genome
UDP-Glc biosynthesis, Glc => UDP-Glc (M00549)
UDP-Gal biosynthesis, Gal => UDP-Gal (M00554)
UDP-GlcNAc biosynthesis, prokaryotes, Fru-6P => UDP-GlcNAc (M00909)
UDP-MurNAc biosynthesis, Fru-6P => UDP-MurNAc (M00995)
